Hydrolases: glycosylases (EC 3.2) in the metabolic network rhea_YEAST of Saccharomyces cerevisiae (strain ATCC 204508 / S288c) (Baker's yeast)

- mannosyl-oligosaccharide glucosidase: N(4)-(alpha-D-Glc-(1->2)-alpha-D-Glc-(1->3)-alpha-D-Glc-(1->3)-alpha-D-Man-(1->2)-alpha-D-Man-(1->2)-alpha-D-Man-(1->3)-[alpha-D-Man-(1->2)-alpha-D-Man-(1->3)-[alpha-D-Man-(1->2)-alpha-D-Man-(1->6)]-alpha-D-Man-(1->6)]-beta-D-Man-(1->4)-beta-D-GlcNAc-(1->4)-beta-D-GlcNAc)-L-asparaginyl-[protein] + H2O <=> N(4)-(alpha-D-Glc-(1->3)-alpha-D-Glc-(1->3)-alpha-D-Man-(1->2)-alpha-D-Man-(1->2)-alpha-D-Man-(1->3)-[alpha-D-Man-(1->2)-alpha-D-Man-(1->3)-[alpha-D-Man-(1->2)-alpha-D-Man-(1->6)]-alpha-D-Man-(1->6)]-beta-D-Man-(1->4)-beta-D-GlcNAc-(1->4)-beta-D-GlcNAc)-L-asparaginyl-[protein] + beta-D-glucose [generic compartment 1]. Genes: CWH41. EC 3.2.1.106
- mannosyl-oligosaccharide alpha-1,3-glucosidase: N(4)-(alpha-D-Glc-(1->3)-alpha-D-Glc-(1->3)-alpha-D-Man-(1->2)-alpha-D-Man-(1->2)-alpha-D-Man-(1->3)-[alpha-D-Man-(1->2)-alpha-D-Man-(1->3)-[alpha-D-Man-(1->2)-alpha-D-Man-(1->6)]-alpha-D-Man-(1->6)]-beta-D-Man-(1->4)-beta-D-GlcNAc-(1->4)-beta-D-GlcNAc)-L-asparaginyl-[protein] + H2O <=> N(4)-(alpha-D-Glc-(1->3)-alpha-D-Man-(1->2)-alpha-D-Man-(1->2)-alpha-D-Man-(1->3)-[alpha-D-Man-(1->2)-alpha-D-Man-(1->3)-[alpha-D-Man-(1->2)-alpha-D-Man-(1->6)]-alpha-D-Man-(1->6)]-beta-D-Man-(1->4)-beta-D-GlcNAc-(1->4)-beta-D-GlcNAc)-L-asparaginyl-[protein] + beta-D-glucose [generic compartment 1]. Genes: ROT2. EC 3.2.1.207
- mannosyl-oligosaccharide alpha-1,3-glucosidase: N(4)-(alpha-D-Man-(1->2)-alpha-D-Man-(1->2)-alpha-D-Man-(1->3)-[alpha-D-Man-(1->2)-alpha-D-Man-(1->3)-[alpha-D-Man-(1->2)-alpha-D-Man-(1->6)]-alpha-D-Man-(1->6)]-beta-D-Man-(1->4)-beta-D-GlcNAc-(1->4)-beta-D-GlcNAc)-L-asparaginyl-[protein] (N-glucan mannose isomer 9A1,2,3B1,2,3) + beta-D-glucose <=> N(4)-(alpha-D-Glc-(1->3)-alpha-D-Man-(1->2)-alpha-D-Man-(1->2)-alpha-D-Man-(1->3)-[alpha-D-Man-(1->2)-alpha-D-Man-(1->3)-[alpha-D-Man-(1->2)-alpha-D-Man-(1->6)]-alpha-D-Man-(1->6)]-beta-D-Man-(1->4)-beta-D-GlcNAc-(1->4)-beta-D-GlcNAc)-L-asparaginyl-[protein] + H2O [generic compartment 1]. Genes: ROT2. EC 3.2.1.207
- mannosyl-oligosaccharide 1,2-alpha-mannosidase: N(4)-(alpha-D-Man-(1->2)-alpha-D-Man-(1->2)-alpha-D-Man-(1->3)-[alpha-D-Man-(1->2)-alpha-D-Man-(1->3)-[alpha-D-Man-(1->2)-alpha-D-Man-(1->6)]-alpha-D-Man-(1->6)]-beta-D-Man-(1->4)-beta-D-GlcNAc-(1->4)-beta-D-GlcNAc)-L-asparaginyl-[protein] (N-glucan mannose isomer 9A1,2,3B1,2,3) + 4 H2O <=> N(4)-(alpha-D-Man-(1->3)-[alpha-D-Man-(1->3)-[alpha-D-Man-(1->6)]-alpha-D-Man-(1->6)]-beta-D-Man-(1->4)-beta-D-GlcNAc-(1->4)-beta-D-GlcNAc)-L-asparaginyl-[protein] (N-glucan mannose isomer 5A1,2) + 4 beta-D-mannose [generic compartment 1]. Genes: MNS1. EC 3.2.1.113
- mannosyl-oligosaccharide 1,2-alpha-mannosidase: N(4)-(alpha-D-Man-(1->2)-alpha-D-Man-(1->2)-alpha-D-Man-(1->3)-[alpha-D-Man-(1->3)-[alpha-D-Man-(1->2)-alpha-D-Man-(1->6)]-alpha-D-Man-(1->6)]-beta-D-Man-(1->4)-beta-D-GlcNAc-(1->4)-beta-D-GlcNAc)-L-asparaginyl-[protein] (N-glucan mannose isomer 8A1,2,3B1,3) + 3 H2O <=> N(4)-(alpha-D-Man-(1->3)-[alpha-D-Man-(1->3)-[alpha-D-Man-(1->6)]-alpha-D-Man-(1->6)]-beta-D-Man-(1->4)-beta-D-GlcNAc-(1->4)-beta-D-GlcNAc)-L-asparaginyl-[protein] (N-glucan mannose isomer 5A1,2) + 3 beta-D-mannose [generic compartment 1]. Genes: MNS1. EC 3.2.1.113
- alpha,alpha-trehalase: alpha-D-glucose + beta-D-glucose <=> alpha,alpha-trehalose + H2O [generic compartment 1]. Genes: ATH1 or NTH1 or NTH2. EC 3.2.1.28
- uridine nucleosidase: uridine + H2O <=> D-ribose + uracil [generic compartment 1]. Genes: URH1. EC 3.2.2.3
